RNA polymerase - Mycolicibacter sinensis
KEGG pathway mjd03020
Organism: Mycolicibacter sinensis (Prokaryotes > Bacteria > Actinomycetota > Mycolicibacter)
The steps and any description are KEGG's general ones. This genome's genes are matched to them by orthology.
Class: Genetic Information Processing > Transcription

Genes
  rpoB (JDM601_0682): DNA-directed RNA polymerase beta subunit RpoB [K03043; EC 2.7.7.6]
  rpoC (JDM601_0683): DNA-directed RNA polymerase beta chain RpoC [K03046; EC 2.7.7.6]
  rpoA (JDM601_3280): DNA-directed RNA polymerase (alpha chain) RpoA [K03040; EC 2.7.7.6]
  rpoZ (JDM601_2306): DNA-directed RNA polymerase (omega chain) RpoZ [K03060; EC 2.7.7.6]
